Organism: Lupinus albus
Source: MapMan bin assignment (PLAZA 5.0)

Genes assigned to this bin (2):
- Lalb_Chr23g0274261
- Lalb_Chr17g0337521

MapMan bin: Protein biosynthesis > organelle machinery > plastidial ribosome > small ribosomal subunit proteome > component psRPS3
Identifier: 17.7.2.2.3
Parent bin: Protein biosynthesis > organelle machinery > plastidial ribosome > small ribosomal subunit proteome
